Organism: Idiomarina aquatica. Proteins placed by automatic annotation (unreviewed entries).

Member: glycerol-3-phosphate dehydrogenase [NAD(P)(+)] (EC 1.1.1.94); glycerol-3-phosphate dehydrogenase (NAD(+)) (EC 1.1.1.8). Genes: gpsA (DEU29_1188, A0A4R6NYH6)
  sn-glycerol 3-phosphate + NAD(+) = dihydroxyacetone phosphate + NADH + H(+) [RHEA:11092]
  sn-glycerol 3-phosphate + NADP(+) = dihydroxyacetone phosphate + NADPH + H(+) [RHEA:11096]

Pathway: glycerophospholipid metabolism (membrane lipid metabolism) in Idiomarina aquatica.
